Organism: Homo sapiens

Components:
- MYL2 (Myosin regulatory light chain 2, ventricular/cardiac muscle isoform, UniProt P10916)
- MYL5 (Myosin light chain 5, UniProt Q02045)

hu.MAP: huMAP3_00987.1
Evidence: machine learning method evidence used in automatic assertion (ECO:0008004)

Complex: Predicted complex MYL2-MYL5
Complex Portal accession: CPX-23914